Galactose metabolism in Cellulophaga algicola DSM 14237
Subsystem of EMBL GEMs Cellulophaga algicola DSM 14237, a genome-scale metabolic model of Cellulophaga algicola DSM 14237. It holds 3 reactions and 2 genes.
The model file names no subsystems; reactions are grouped by the subsystem or pathway that their identifiers have in BiGG, VMH, KEGG or MetaCyc, so a group may be only a fragment of its pathway.

1. Galactose 1 phosphate uridylyltransferase (GALT), EC 2.7.7.64
   Alpha-D-Galactose 1-phosphate + H+ + UTP <-> Diphosphate + UDPgalactose  (cytosol)
   Genes: WP_013549298.1

2. Beta-glucuronidase (tryptophanyl) (GLCAASE3)
   H2O + Tryptophanyl-beta-D-glucuronide -> D-Glucuronate + H+ + L-Tryptophan  (cytosol)
   Genes: WP_013552295.1

3. Glucuronosyltransferase (tryptophanyl) (GLCURT)
   L-Tryptophan + UDP-D-glucuronate <-> UDP + Tryptophanyl-beta-D-glucuronide  (cytosol)